# Ybx1
Organism: Rattus norvegicus (translated from human by orthology)
Evidence: text mining, prediction, high-throughput screens or automatic expansion of pathway diagrams; not curated as such by hand
Identifier: Q3ZAV2

Text-mined or predicted regulation:
Canx (Calnexin) acts on Ybx1 [Sparser; PMID 19036157, 22674792]
Egf acts on Ybx1 [REACH, Sparser; PMID 21392397, 30126195]
Tfrc acts on Ybx1 [REACH, Sparser; PMID 19036157, 22674792]
A0A8I5ZQ79 acts on Ybx1 [Sparser; PMID 31906126]
A0A8I5ZXM5 acts on Ybx1 [Sparser; PMID 32178290]
Igf1 (Insulin-like growth factor 1) acts on Ybx1 [REACH; PMID 23641145]
Insr acts on Ybx1 [NetworKIN; PMID 17570479]
Mtor acts on Ybx1 [REACH; PMID 32028981]
Pten acts on Ybx1 [Sparser; PMID 26147853]
Rps6kb1 (Ribosomal protein S6 kinase beta-1) acts on Ybx1 [Sparser; PMID 31879363]
Ybx1 induces transcription of Ybx1 [ExTRI; PMID 12917425, 18172301, 19261809, 21369783]
Egr1 induces transcription of Ybx1 [ExTRI, PAZAR, DoRothEA confidence D; PMID 19261809]
Fos (Protein c-Fos) regulates transcription of Ybx1 [ENCODE-proximal, PAZAR, DoRothEA confidence D; PMID 20139302]
Neurod6 induces transcription of Ybx1 [ExTRI; PMID 19225866]
Tp63 (Tumor protein 63) induces transcription of Ybx1 [ExTRI; PMID 9426609]
Transcription factors without a cited paper, each regulates transcription of Ybx1: A0A8I5ZRK7, A0A8I6AE94, Rara [ReMap, DoRothEA confidence D]; Ets1, Foxa1, Mitf, Tfap2c [PAZAR, DoRothEA confidence D]; Nfya, Nfyb, Sp2 [ENCODE-proximal]; Usf2 [ENCODE-proximal, ReMap, DoRothEA confidence D]